L-lysine biosynthesis via DAP pathway in Amycolatopsis decaplanina DSM 44594

Class: Amino-acid biosynthesis. Proteins placed by automatic annotation (unreviewed entries).

Sub-pathway: (S)-tetrahydrodipicolinate from L-aspartate
Step 1 of 4: aspartate kinase (EC 2.7.2.4). Genes: H074_36602 (M2XQ85), H074_24320 (M2Y2U4)
  L-aspartate + ATP = 4-phospho-L-aspartate + ADP [RHEA:23776]
Step 2 of 4: aspartate-semialdehyde dehydrogenase (EC 1.2.1.11). Genes: asd (H074_36597, M2YSQ6)
  L-aspartate 4-semialdehyde + phosphate + NADP(+) = 4-phospho-L-aspartate + NADPH + H(+) [RHEA:24284]
Step 3 of 4: 4-hydroxy-tetrahydrodipicolinate synthase (EC 4.3.3.7). Genes: dapA (H074_32899, M2XTA7), dapA (H074_07249, M2Z6X2)
  L-aspartate 4-semialdehyde + pyruvate = (2S,4S)-4-hydroxy-2,3,4,5-tetrahydrodipicolinate + H2O + H(+) [RHEA:34171]
Step 4 of 4: 4-hydroxy-tetrahydrodipicolinate reductase (EC 1.17.1.8). Genes: dapB (H074_07304, M2ZQD2)
  (S)-2,3,4,5-tetrahydrodipicolinate + NAD(+) + H2O = (2S,4S)-4-hydroxy-2,3,4,5-tetrahydrodipicolinate + NADH + H(+) [RHEA:35323]
  (S)-2,3,4,5-tetrahydrodipicolinate + NADP(+) + H2O = (2S,4S)-4-hydroxy-2,3,4,5-tetrahydrodipicolinate + NADPH + H(+) [RHEA:35331]

Sub-pathway: LL-2,6-diaminopimelate from (S)-tetrahydrodipicolinate (succinylase route)
Step 1 of 3: 2,3,4,5-tetrahydropyridine-2,6-dicarboxylate N-succinyltransferase (EC 2.3.1.117). Genes: dapD (H074_20027, M2ZAX7)
  (S)-2,3,4,5-tetrahydrodipicolinate + succinyl-CoA + H2O = (S)-2-succinylamino-6-oxoheptanedioate + CoA [RHEA:17325]

Sub-pathway: DL-2,6-diaminopimelate from LL-2,6-diaminopimelate
Step 1 of 1: diaminopimelate epimerase (EC 5.1.1.7). Genes: dapF (H074_06714, M2YM10)
  (2S,6S)-2,6-diaminopimelate = meso-2,6-diaminopimelate [RHEA:15393]

Sub-pathway: L-lysine from DL-2,6-diaminopimelate
Step 1 of 1: diaminopimelate decarboxylase (EC 4.1.1.20). Genes: lysA (H074_02032, M2XUP8), lysA (H074_36937, M2Y920)
  meso-2,6-diaminopimelate + H(+) = L-lysine + CO2 [RHEA:15101]
